EMBL GEMs Xylophilus ampelinus CCH5 B3: Glycerophospholipid metabolism
Organism: Xylophilus ampelinus CCH5 B3
167 reactions and 29 genes.
The model file names no subsystems; reactions are grouped by the subsystem or pathway that their identifiers have in BiGG, VMH, KEGG or MetaCyc, so a group may be only a fragment of its pathway.

reaction | equation | compartment | EC | gene rule | PMID
Acyl-(acyl carrier protein):phosphate acyltransferase (C12:0) | Dodecanoyl-ACP (n-C12:0ACP) + H+ + Phosphate -> Acyl carrier protein + Dodecanoly-phosphate (n-C12:0) | cytosol | - | WP_066117603.1 and WP_083955169.1 | -
Acyl-phosphate:glycerol-3-phosphate acyltransferase (C12:0) | Dodecanoly-phosphate (n-C12:0) + Glycerol 3-phosphate -> 1-dodecanoyl-sn-glycerol 3-phosphate + H+ + Phosphate | cytosol | - | WP_066120784.1 | -
1-tetradecanoyl-sn-glycerol 3-phosphate O-acyltransferase (n-C12:0) | 1-dodecanoyl-sn-glycerol 3-phosphate + Dodecanoyl-ACP (n-C12:0ACP) -> Acyl carrier protein + 1,2-didodecanoyl-sn-glycerol 3-phosphate | cytosol | 2.3.1.51 | WP_066113866.1 or WP_066117292.1 or WP_083955207.1 | -
CDP-diacylglycerol synthetase (n-C12:0) | CTP + H+ + 1,2-didodecanoyl-sn-glycerol 3-phosphate -> CDP-1,2-didodecanoylglycerol + Diphosphate | cytosol | 2.7.7.41 | WP_066113241.1 or WP_066118228.1 | -
Phosphatidylglycerol synthase (n-C12:0) | CDP-1,2-didodecanoylglycerol + Glycerol 3-phosphate -> CMP + H+ + Phosphatidylglycerophosphate (didodecanoyl, n-C12:0) | cytosol | 2.7.8.5 | WP_066119444.1 | -
Phosphatidylglycerol phosphate phosphatase (n-C14:0) | H2O + Phosphatidylglycerophosphate (didodecanoyl, n-C12:0) -> Phosphatidylglycerol (didodecanoyl, n-C12:0) + Phosphate | cytosol | 3.1.3.27 | WP_066117901.1 | -
Phosphatidylserine syntase (n-C12:0) | CDP-1,2-didodecanoylglycerol + L-Serine -> CMP + H+ + Phosphatidylserine (didodecanoyl, n-C12:0) | cytosol | 2.7.8.8 | WP_066114693.1 | -
Phosphatidylserine decarboxylase (n-C12:0) | H+ + Phosphatidylserine (didodecanoyl, n-C12:0) -> CO2 + Phosphatidylethanolamine (didodecanoyl, n-C12:0) | cytosol | 4.1.1.65 | WP_066113328.1 | -
Phosphatidate phosphatase (n-C12:0) | H2O + 1,2-didodecanoyl-sn-glycerol 3-phosphate -> 1,2-Diacyl-sn-glycerol (didodecanoyl, n-C12:0) + Phosphate | cytosol | - | - | -
Diacylglycerol kinase (n-C12:0) | 1,2-Diacyl-sn-glycerol (didodecanoyl, n-C12:0) + ATP -> ADP + H+ + 1,2-didodecanoyl-sn-glycerol 3-phosphate | cytosol | - | WP_066114511.1 | -
Acyl-(acyl carrier protein):phosphate acyltransferase (C14:0) | H+ + Myristoyl-ACP (n-C14:0ACP) + Phosphate -> Acyl carrier protein + Tetradecanoyl-phosphate (n-C14:0) | cytosol | - | WP_066117603.1 and WP_083955169.1 | -
Acyl-phosphate:glycerol-3-phosphate acyltransferase (C14:0) | Glycerol 3-phosphate + Tetradecanoyl-phosphate (n-C14:0) -> 1-tetradecanoyl-sn-glycerol 3-phosphate + H+ + Phosphate | cytosol | - | WP_066120784.1 | -
1-tetradecanoyl-sn-glycerol 3-phosphate O-acyltransferase (n-C14:0) | 1-tetradecanoyl-sn-glycerol 3-phosphate + Myristoyl-ACP (n-C14:0ACP) -> Acyl carrier protein + 1,2-ditetradecanoyl-sn-glycerol 3-phosphate | cytosol | 2.3.1.51 | WP_066113866.1 or WP_066117292.1 or WP_083955207.1 | -
CDP-diacylglycerol synthetase (n-C14:0) | CTP + H+ + 1,2-ditetradecanoyl-sn-glycerol 3-phosphate -> CDP-1,2-ditetradecanoylglycerol + Diphosphate | cytosol | 2.7.7.41 | WP_066118228.1 | -
Phosphatidylglycerol synthase (n-C14:0) | CDP-1,2-ditetradecanoylglycerol + Glycerol 3-phosphate -> CMP + H+ + Phosphatidylglycerophosphate (ditetradecanoyl, n-C14:0) | cytosol | - | WP_066119444.1 | -
Phosphatidylglycerol phosphate phosphatase (n-C14:0) | H2O + Phosphatidylglycerophosphate (ditetradecanoyl, n-C14:0) -> Phosphatidylglycerol (ditetradecanoyl, n-C14:0) + Phosphate | cytosol | - | WP_066117901.1 | -
Phosphatidylserine syntase (n-C14:0) | CDP-1,2-ditetradecanoylglycerol + L-Serine -> CMP + H+ + Phosphatidylserine (ditetradecanoyl, n-C14:0) | cytosol | - | WP_066114693.1 | -
Phosphatidylserine decarboxylase (n-C14:0) | H+ + Phosphatidylserine (ditetradecanoyl, n-C14:0) -> CO2 + Phosphatidylethanolamine (ditetradecanoyl, n-C14:0) | cytosol | - | WP_066113328.1 | -
Phosphatidate phosphatase (n-C14:0) | H2O + 1,2-ditetradecanoyl-sn-glycerol 3-phosphate -> 1,2-Diacyl-sn-glycerol (ditetradecanoyl, n-C14:0) + Phosphate | cytosol | - | - | -
Diacylglycerol kinase (n-C14:0) | 1,2-Diacyl-sn-glycerol (ditetradecanoyl, n-C14:0) + ATP -> ADP + H+ + 1,2-ditetradecanoyl-sn-glycerol 3-phosphate | cytosol | - | WP_066114511.1 | -
Acyl-(acyl carrier protein):phosphate acyltransferase (C14:1) | H+ + Phosphate + Cis-tetradec-7-enoyl-[acyl-carrier protein] (n-C14:1) -> Acyl carrier protein + Tetradecanoyl-phosphate (n-C14:1) | cytosol | - | WP_066117603.1 and WP_083955169.1 | -
Acyl-phosphate:glycerol-3-phosphate acyltransferase (C14:1) | Glycerol 3-phosphate + Tetradecanoyl-phosphate (n-C14:1) -> 1-tetradec-7-enoyl-sn-glycerol 3-phosphate + H+ + Phosphate | cytosol | - | WP_066120784.1 | -
1-tetradec-7-enoyl-sn-glycerol 3-phosphate O-acyltransferase (n-C14:1) | 1-tetradec-7-enoyl-sn-glycerol 3-phosphate + Cis-tetradec-7-enoyl-[acyl-carrier protein] (n-C14:1) -> Acyl carrier protein + 1,2-ditetradec-7-enoyl-sn-glycerol 3-phosphate | cytosol | 2.3.1.51 | WP_066113866.1 or WP_066117292.1 | -
CDP-diacylglycerol synthetase (n-C14:1) | CTP + H+ + 1,2-ditetradec-7-enoyl-sn-glycerol 3-phosphate -> CDP-1,2-ditetradec-7-enoylglycerol + Diphosphate | cytosol | 2.7.7.41 | WP_066118228.1 | -
Phosphatidylglycerol synthase (n-C14:1) | CDP-1,2-ditetradec-7-enoylglycerol + Glycerol 3-phosphate -> CMP + H+ + Phosphatidylglycerophosphate (ditetradec-7-enoyl, n-C14:1) | cytosol | - | WP_066119444.1 | -
Phosphatidylglycerol phosphate phosphatase (n-C14:1) | H2O + Phosphatidylglycerophosphate (ditetradec-7-enoyl, n-C14:1) -> Phosphatidylglycerol (ditetradec-7-enoyl, n-C14:1) + Phosphate | cytosol | - | WP_066117901.1 | -
Phosphatidylserine syntase (n-C14:1) | CDP-1,2-ditetradec-7-enoylglycerol + L-Serine -> CMP + H+ + Phosphatidylserine (ditetradec-7-enoyl, n-C14:1) | cytosol | - | WP_066114693.1 | -
Phosphatidylserine decarboxylase (n-C14:1) | H+ + Phosphatidylserine (ditetradec-7-enoyl, n-C14:1) -> CO2 + Phosphatidylethanolamine (ditetradec-7-enoyl, n-C14:1) | cytosol | - | WP_066113328.1 | -
Phosphatidate phosphatase (n-C14:1) | H2O + 1,2-ditetradec-7-enoyl-sn-glycerol 3-phosphate -> 1,2-Diacyl-sn-glycerol (ditetradec-7-enoyl, n-C14:1) + Phosphate | cytosol | - | - | -
Diacylglycerol kinase (n-C14:1) | 1,2-Diacyl-sn-glycerol (ditetradec-7-enoyl, n-C14:1) + ATP -> ADP + H+ + 1,2-ditetradec-7-enoyl-sn-glycerol 3-phosphate | cytosol | - | WP_066114511.1 | -
Acyl-(acyl carrier protein):phosphate acyltransferase (C16:0) | H+ + Palmitoyl-ACP (n-C16:0ACP) + Phosphate -> Acyl carrier protein + Hexadecanoyl-phosphate (n-C16:0) | cytosol | - | WP_066117603.1 and WP_083955169.1 | -
Acyl-phosphate:glycerol-3-phosphate acyltransferase (C16:0) | Glycerol 3-phosphate + Hexadecanoyl-phosphate (n-C16:0) -> 1-hexadecanoyl-sn-glycerol 3-phosphate + H+ + Phosphate | cytosol | - | WP_066120784.1 | -
1-hexadecanoyl-sn-glycerol 3-phosphate O-acyltransferase (n-C16:0) | 1-hexadecanoyl-sn-glycerol 3-phosphate + Palmitoyl-ACP (n-C16:0ACP) -> Acyl carrier protein + 1,2-dihexadecanoyl-sn-glycerol 3-phosphate | cytosol | 2.3.1.51 | WP_066113866.1 or WP_066117292.1 or WP_083955207.1 | -
CDP-diacylglycerol synthetase (n-C16:0) | CTP + H+ + 1,2-dihexadecanoyl-sn-glycerol 3-phosphate -> CDP-1,2-dihexadecanoylglycerol + Diphosphate | cytosol | 2.7.7.41 | WP_066113241.1 or WP_066118228.1 | -
Phosphatidylglycerol synthase (n-C16:0) | CDP-1,2-dihexadecanoylglycerol + Glycerol 3-phosphate -> CMP + H+ + Phosphatidylglycerophosphate (dihexadecanoyl, n-C16:0) | cytosol | 2.7.8.5 | WP_066119444.1 | -
Phosphatidylglycerol phosphate phosphatase (n-C16:0) | H2O + Phosphatidylglycerophosphate (dihexadecanoyl, n-C16:0) -> Phosphatidylglycerol (dihexadecanoyl, n-C16:0) + Phosphate | cytosol | 3.1.3.27 | WP_066117901.1 | -
Phosphatidylserine syntase (n-C16:0) | CDP-1,2-dihexadecanoylglycerol + L-Serine -> CMP + H+ + Phosphatidylserine (dihexadecanoyl, n-C16:0) | cytosol | 2.7.8.8 | WP_066114693.1 | -
Phosphatidylserine decarboxylase (n-C16:0) | H+ + Phosphatidylserine (dihexadecanoyl, n-C16:0) -> CO2 + Phosphatidylethanolamine (dihexadecanoyl, n-C16:0) | cytosol | 4.1.1.65 | WP_066113328.1 | -
Phosphatidate phosphatase (n-C16:0) | H2O + 1,2-dihexadecanoyl-sn-glycerol 3-phosphate -> 1,2-Diacyl-sn-glycerol (dihexadecanoyl, n-C16:0) + Phosphate | cytosol | 3.1.3.4 | WP_083954877.1 | -
Diacylglycerol kinase (n-C16:0) | 1,2-Diacyl-sn-glycerol (dihexadecanoyl, n-C16:0) + ATP -> ADP + H+ + 1,2-dihexadecanoyl-sn-glycerol 3-phosphate | cytosol | 2.7.1.107 | WP_066114511.1 | -
Acyl-(acyl carrier protein):phosphate acyltransferase (C16:1) | H+ + Cis-hexadec-9-enoyl-[acyl-carrier protein] (n-C16:1) + Phosphate -> Acyl carrier protein + Hexadecanoyl-phosphate (n-C16:1) | cytosol | - | WP_066117603.1 and WP_083955169.1 | -
Acyl-phosphate:glycerol-3-phosphate acyltransferase (C16:1) | Glycerol 3-phosphate + Hexadecanoyl-phosphate (n-C16:1) -> 1-hexadec-9-enoyl-sn-glycerol 3-phosphate + H+ + Phosphate | cytosol | - | WP_066120784.1 | -
1-hexadec-7-enoyl-sn-glycerol 3-phosphate O-acyltransferase (n-C16:1) | 1-hexadec-9-enoyl-sn-glycerol 3-phosphate + Cis-hexadec-9-enoyl-[acyl-carrier protein] (n-C16:1) -> Acyl carrier protein + 1,2-dihexadec-9-enoyl-sn-glycerol 3-phosphate | cytosol | 2.3.1.51 | WP_066113866.1 or WP_066117292.1 or WP_083955207.1 | -
CDP-diacylglycerol synthetase (n-C16:1) | CTP + H+ + 1,2-dihexadec-9-enoyl-sn-glycerol 3-phosphate -> CDP-1,2-dihexadec-9-enoylglycerol + Diphosphate | cytosol | 2.7.7.41 | WP_066113241.1 or WP_066118228.1 | -
Phosphatidylglycerol synthase (n-C16:1) | CDP-1,2-dihexadec-9-enoylglycerol + Glycerol 3-phosphate -> CMP + H+ + Phosphatidylglycerophosphate (dihexadec-9-enoyl, n-C16:1) | cytosol | 2.7.8.5 | WP_066119444.1 | -
Phosphatidylglycerol phosphate phosphatase (n-C16:1) | H2O + Phosphatidylglycerophosphate (dihexadec-9-enoyl, n-C16:1) -> Phosphatidylglycerol (dihexadec-9-enoyl, n-C16:1) + Phosphate | cytosol | 3.1.3.27 | WP_066117901.1 | -
Phosphatidylserine syntase (n-C16:1) | CDP-1,2-dihexadec-9-enoylglycerol + L-Serine -> CMP + H+ + Phosphatidylserine (dihexadec-9-enoyl, n-C16:1) | cytosol | 2.7.8.8 | WP_066114693.1 | -
Phosphatidylserine decarboxylase (n-C16:1) | H+ + Phosphatidylserine (dihexadec-9-enoyl, n-C16:1) -> CO2 + Phosphatidylethanolamine (dihexadec-9enoyl, n-C16:1) | cytosol | 4.1.1.65 | WP_066113328.1 | -
Acyl-(acyl carrier protein):phosphate acyltransferase (C18:0) | H+ + Octadecanoyl-ACP (n-C18:0ACP) + Phosphate -> Acyl carrier protein + Octadecanoyl-phosphate (n-C18:0) | cytosol | - | WP_066117603.1 and WP_083955169.1 | -
Acyl-phosphate:glycerol-3-phosphate acyltransferase (C18:0) | Glycerol 3-phosphate + Octadecanoyl-phosphate (n-C18:0) -> 1-octadecanoyl-sn-glycerol 3-phosphate + H+ + Phosphate | cytosol | - | WP_066120784.1 | -
1-octadecanoyl-sn-glycerol 3-phosphate O-acyltransferase (n-C18:0) | 1-octadecanoyl-sn-glycerol 3-phosphate + Octadecanoyl-ACP (n-C18:0ACP) -> Acyl carrier protein + 1,2-dioctadecanoyl-sn-glycerol 3-phosphate | cytosol | 2.3.1.51 | WP_066113866.1 or WP_066117292.1 or WP_083955207.1 | -
CDP-diacylglycerol synthetase (n-C18:0) | CTP + H+ + 1,2-dioctadecanoyl-sn-glycerol 3-phosphate -> CDP-1,2-dioctadecanoylglycerol + Diphosphate | cytosol | 2.7.7.41 | WP_066113241.1 or WP_066118228.1 | -
Phosphatidylglycerol synthase (n-C18:0) | CDP-1,2-dioctadecanoylglycerol + Glycerol 3-phosphate -> CMP + H+ + Phosphatidylglycerophosphate (dioctadecanoyl, n-C18:0) | cytosol | 2.7.8.5 | WP_066119444.1 | -
Phosphatidylglycerol phosphate phosphatase (n-C18:0) | H2O + Phosphatidylglycerophosphate (dioctadecanoyl, n-C18:0) -> Phosphatidylglycerol (dioctadecanoyl, n-C18:0) + Phosphate | cytosol | 3.1.3.27 | WP_066117901.1 | -
Phosphatidylserine syntase (n-C18:0) | CDP-1,2-dioctadecanoylglycerol + L-Serine -> CMP + H+ + Phosphatidylserine (dioctadecanoyl, n-C18:0) | cytosol | 2.7.8.8 | WP_066114693.1 | -
Phosphatidylserine decarboxylase (n-C18:0) | H+ + Phosphatidylserine (dioctadecanoyl, n-C18:0) -> CO2 + Phosphatidylethanolamine (dioctadecanoyl, n-C18:0) | cytosol | 4.1.1.65 | WP_066113328.1 | -
Phosphatidate phosphatase (n-C18:0) | H2O + 1,2-dioctadecanoyl-sn-glycerol 3-phosphate -> 1,2-Diacyl-sn-glycerol (dioctadecanoyl, n-C18:0) + Phosphate | cytosol | - | - | -
Diacylglycerol kinase (n-C18:0) | 1,2-Diacyl-sn-glycerol (dioctadecanoyl, n-C18:0) + ATP -> ADP + H+ + 1,2-dioctadecanoyl-sn-glycerol 3-phosphate | cytosol | - | WP_066114511.1 | -
Acyl-(acyl carrier protein):phosphate acyltransferase (C18:1) | H+ + Cis-octadec-11-enoyl-[acyl-carrier protein] (n-C18:1) + Phosphate -> Acyl carrier protein + Octadecanoyl-phosphate (n-C18:1) | cytosol | - | WP_066117603.1 and WP_083955169.1 | -
Acyl-phosphate:glycerol-3-phosphate acyltransferase (C18:1) | Glycerol 3-phosphate + Octadecanoyl-phosphate (n-C18:1) -> 1-octadec-11-enoyl-sn-glycerol 3-phosphate + H+ + Phosphate | cytosol | - | WP_066120784.1 | -
1-octadec-7-enoyl-sn-glycerol 3-phosphate O-acyltransferase (n-C18:1) | 1-octadec-11-enoyl-sn-glycerol 3-phosphate + Cis-octadec-11-enoyl-[acyl-carrier protein] (n-C18:1) -> Acyl carrier protein + 1,2-dioctadec-11-enoyl-sn-glycerol 3-phosphate | cytosol | 2.3.1.51 | WP_066113866.1 or WP_066117292.1 or WP_083955207.1 | -
CDP-diacylglycerol synthetase (n-C18:1) | CTP + H+ + 1,2-dioctadec-11-enoyl-sn-glycerol 3-phosphate -> CDP-1,2-dioctadec-11-enoylglycerol + Diphosphate | cytosol | 2.7.7.41 | WP_066113241.1 or WP_066118228.1 | -
Phosphatidylglycerol synthase (n-C18:1) | CDP-1,2-dioctadec-11-enoylglycerol + Glycerol 3-phosphate -> CMP + H+ + Phosphatidylglycerophosphate (dioctadec-11-enoyl, n-C18:1) | cytosol | 2.7.8.5 | WP_066119444.1 | -
Phosphatidylglycerol phosphate phosphatase (n-C18:1) | H2O + Phosphatidylglycerophosphate (dioctadec-11-enoyl, n-C18:1) -> Phosphatidylglycerol (dioctadec-11-enoyl, n-C18:1) + Phosphate | cytosol | 3.1.3.27 | WP_066117901.1 | -
Phosphatidylserine syntase (n-C18:1) | CDP-1,2-dioctadec-11-enoylglycerol + L-Serine -> CMP + H+ + Phosphatidylserine (dioctadec-11-enoyl, n-C18:1) | cytosol | 2.7.8.8 | WP_066114693.1 | -
Phosphatidylserine decarboxylase (n-C18:1) | H+ + Phosphatidylserine (dioctadec-11-enoyl, n-C18:1) -> CO2 + Phosphatidylethanolamine (dioctadec-11-enoyl, n-C18:1) | cytosol | 4.1.1.65 | WP_066113328.1 | -
Aldose reductase (acetol) | Acetol + H+ + NADH -> (R)-Propane-1,2-diol + NAD+ | cytosol | - | - | -
Diacylglycerol kinase (n-C16:1) | 1,2-Diacyl-sn-glycerol (dihexadec-9-enoyl, n-C16:1) + ATP -> ADP + H+ + 1,2-dihexadec-9-enoyl-sn-glycerol 3-phosphate | cytosol | - | WP_066114511.1 | -
Diacylglycerol kinase (n-C18:1) | 1,2-Diacyl-sn-glycerol (dioctadec-11-enoyl, n-C18:1) + ATP -> ADP + H+ + 1,2-dioctadec-11-enoyl-sn-glycerol 3-phosphate | cytosol | - | WP_066114511.1 | -
Glycerophosphodiester phosphodiesterase (Glycerophosphocholine) | Sn-Glycero-3-phosphocholine + H2O -> Choline + Glycerol 3-phosphate + H+ | cytosol | 3.1.4.46 | WP_066123239.1 or WP_083955228.1 | -
Glycerol-3-phosphate acyltransferase (C16:0) | Glycerol 3-phosphate + Palmitoyl-ACP (n-C16:0ACP) -> 1-hexadecanoyl-sn-glycerol 3-phosphate + Acyl carrier protein | cytosol | 2.3.1.15 | WP_066114738.1 | -
Glycerol-3-phosphate acyltransferase (C16:1) | Glycerol 3-phosphate + Cis-hexadec-9-enoyl-[acyl-carrier protein] (n-C16:1) -> 1-hexadec-9-enoyl-sn-glycerol 3-phosphate + Acyl carrier protein | cytosol | 2.3.1.15 | WP_066114738.1 | -
Glycerol-3-phosphate acyltransferase (C18:0) | Glycerol 3-phosphate + Octadecanoyl-ACP (n-C18:0ACP) -> 1-octadecanoyl-sn-glycerol 3-phosphate + Acyl carrier protein | cytosol | 2.3.1.15 | WP_066114738.1 | -
Glycerol-3-phosphate acyltransferase (C18:1) | Glycerol 3-phosphate + Cis-octadec-11-enoyl-[acyl-carrier protein] (n-C18:1) -> 1-octadec-11-enoyl-sn-glycerol 3-phosphate + Acyl carrier protein | cytosol | 2.3.1.15 | WP_066114738.1 | -
Glycerol-3-phosphate dehydrogenase (NAD) | Glycerol 3-phosphate + NAD+ <-> Dihydroxyacetone phosphate + H+ + NADH | cytosol | 1.1.1.94 | WP_066114494.1 or WP_066117867.1 | -
Glycerol-3-phosphate dehydrogenase (NADP) | Dihydroxyacetone phosphate + H+ + NADPH -> Glycerol 3-phosphate + NADP+ | cytosol | 1.1.1.94 | WP_066114494.1 | -
Glycerophosphodiester phosphodiesterase (Glycerophosphoserine) | Glycerophosphoserine + H2O -> Glycerol 3-phosphate + H+ + L-Serine | cytosol | 3.1.4.46 | WP_066123239.1 | -
Glycerophosphodiester phosphodiesterase (Glycerophosphoinositol) | Sn-Glycero-3-phospho-1-inositol + H2O -> Glycerol 3-phosphate + H+ + Myo-Inositol | cytosol | 3.1.4.44 | WP_066123239.1 | -
Lysophospholipase L2 (2-acylglycerophosphotidate, n-C12:0) | 2-dodecanoyl-sn-glycerol 3-phosphate + H2O -> Dodecanoate (n-C12:0) + Glycerol 3-phosphate + 2 H+ | cytosol | 3.1.1.5 | WP_083955130.1 | -
2-acyl-glycerophospho-ethanolamine acyltransferase (n-C12:0) | 2-Acyl-sn-glycero-3-phosphoethanolamine (n-C12:0) + ATP + Dodecanoate (n-C12:0) -> AMP + Phosphatidylethanolamine (didodecanoyl, n-C12:0) + Diphosphate | cytosol | - | WP_066114683.1 | -
2-acyl-glycerophospho-glycerol acyltransferase (n-C12:0) | 2-Acyl-sn-glycero-3-phosphoglycerol (n-C12:0) + ATP + Dodecanoate (n-C12:0) -> AMP + Phosphatidylglycerol (didodecanoyl, n-C12:0) + Diphosphate | cytosol | - | WP_066114683.1 | -
Lysophospholipase L2 (2-acylglycerophosphotidate, n-C14:0) | 2-tetradecanoyl-sn-glycerol 3-phosphate + H2O -> Glycerol 3-phosphate + 2 H+ + Tetradecanoate (n-C14:0) | cytosol | 3.1.1.5 | WP_083955130.1 | -
2-acyl-glycerophospho-ethanolamine acyltransferase (n-C14:0) | 2-Acyl-sn-glycero-3-phosphoethanolamine (n-C14:0) + ATP + Tetradecanoate (n-C14:0) -> AMP + Phosphatidylethanolamine (ditetradecanoyl, n-C14:0) + Diphosphate | cytosol | - | WP_066114683.1 | -
2-acyl-glycerophospho-glycerol acyltransferase (n-C14:0) | 2-Acyl-sn-glycero-3-phosphoglycerol (n-C14:0) + ATP + Tetradecanoate (n-C14:0) -> AMP + Phosphatidylglycerol (ditetradecanoyl, n-C14:0) + Diphosphate | cytosol | - | WP_066114683.1 | -
Lysophospholipase L2 (2-acylglycerophosphotidate, n-C14:1) | 2-tetradec-7-enoyl-sn-glycerol 3-phosphate + H2O -> Glycerol 3-phosphate + 2 H+ + Tetradecenoate (n-C14:1) | cytosol | 3.1.1.5 | WP_083955130.1 | -
2-acyl-glycerophospho-ethanolamine acyltransferase (n-C14:1) | 2-Acyl-sn-glycero-3-phosphoethanolamine (n-C14:1) + ATP + Tetradecenoate (n-C14:1) -> AMP + Phosphatidylethanolamine (ditetradec-7-enoyl, n-C14:1) + Diphosphate | cytosol | - | WP_066114683.1 | -
2-acyl-glycerophospho-glycerol acyltransferase (n-C14:1) | 2-Acyl-sn-glycero-3-phosphoglycerol (n-C14:1) + ATP + Tetradecenoate (n-C14:1) -> AMP + Phosphatidylglycerol (ditetradec-7-enoyl, n-C14:1) + Diphosphate | cytosol | - | WP_066114683.1 | -
Lysophospholipase L2 (2-acylglycerophosphotidate, n-C16:0) | 2-hexadecanoyl-sn-glycerol 3-phosphate + H2O -> Glycerol 3-phosphate + 2 H+ + Hexadecanoate (n-C16:0) | cytosol | 3.1.1.5 | WP_083955130.1 | -
2-acyl-glycerophospho-ethanolamine acyltransferase (n-C16:0) | 2-Acyl-sn-glycero-3-phosphoethanolamine (n-C16:0) + ATP + Hexadecanoate (n-C16:0) -> AMP + Phosphatidylethanolamine (dihexadecanoyl, n-C16:0) + Diphosphate | cytosol | 2.3.1.40 | WP_066114683.1 | -
2-acyl-glycerophospho-glycerol acyltransferase (n-C16:0) | 2-Acyl-sn-glycero-3-phosphoglycerol (n-C16:0) + ATP + Hexadecanoate (n-C16:0) -> AMP + Phosphatidylglycerol (dihexadecanoyl, n-C16:0) + Diphosphate | cytosol | - | WP_066114683.1 | -
Lysophospholipase L2 (2-acylglycerophosphotidate, n-C16:1) | 2-hexadec-9-enoyl-sn-glycerol 3-phosphate + H2O -> Glycerol 3-phosphate + 2 H+ + Hexadecenoate (n-C16:1) | cytosol | - | WP_083955130.1 | -
2-acyl-glycerophospho-ethanolamine acyltransferase (n-C16:1) | 2-Acyl-sn-glycero-3-phosphoethanolamine (n-C16:1) + ATP + Hexadecenoate (n-C16:1) -> AMP + Phosphatidylethanolamine (dihexadec-9enoyl, n-C16:1) + Diphosphate | cytosol | - | WP_066114683.1 | -
2-acyl-glycerophospho-glycerol acyltransferase (n-C16:1) | 2-Acyl-sn-glycero-3-phosphoglycerol (n-C16:1) + ATP + Hexadecenoate (n-C16:1) -> AMP + Phosphatidylglycerol (dihexadec-9-enoyl, n-C16:1) + Diphosphate | cytosol | - | WP_066114683.1 | -
Lysophospholipase L2 (2-acylglycerophosphotidate, n-C18:0) | 2-octadecanoyl-sn-glycerol 3-phosphate + H2O -> Glycerol 3-phosphate + 2 H+ + Octadecanoate (n-C18:0) | cytosol | 3.1.1.5 | WP_083955130.1 | -
2-acyl-glycerophospho-ethanolamine acyltransferase (n-C18:0) | 2-Acyl-sn-glycero-3-phosphoethanolamine (n-C18:0) + ATP + Octadecanoate (n-C18:0) -> AMP + Phosphatidylethanolamine (dioctadecanoyl, n-C18:0) + Diphosphate | cytosol | 2.3.1.40 | WP_066114683.1 | -
2-acyl-glycerophospho-glycerol acyltransferase (n-C18:0) | 2-Acyl-sn-glycero-3-phosphoglycerol (n-C18:0) + ATP + Octadecanoate (n-C18:0) -> AMP + Phosphatidylglycerol (dioctadecanoyl, n-C18:0) + Diphosphate | cytosol | - | WP_066114683.1 | -
Lysophospholipase L2 (2-acylglycerophosphotidate, n-C18:1) | 2-octadec-11-enoyl-sn-glycerol 3-phosphate + H2O -> Glycerol 3-phosphate + 2 H+ + Octadecenoate (n-C18:1) | cytosol | - | WP_083955130.1 | -
2-acyl-glycerophospho-ethanolamine acyltransferase (n-C18:1) | 2-Acyl-sn-glycero-3-phosphoethanolamine (n-C18:1) + ATP + Octadecenoate (n-C18:1) -> AMP + Phosphatidylethanolamine (dioctadec-11-enoyl, n-C18:1) + Diphosphate | cytosol | - | WP_066114683.1 | -
2-acyl-glycerophospho-glycerol acyltransferase (n-C18:1) | 2-Acyl-sn-glycero-3-phosphoglycerol (n-C18:1) + ATP + Octadecenoate (n-C18:1) -> AMP + Phosphatidylglycerol (dioctadec-11-enoyl, n-C18:1) + Diphosphate | cytosol | - | WP_066114683.1 | -
Lysophospholipase L2 (2-acylglycerophosphoethanolamine, n-C12:0) | 2-Acyl-sn-glycero-3-phosphoethanolamine (n-C12:0) + H2O -> Dodecanoate (n-C12:0) + Sn-Glycero-3-phosphoethanolamine + H+ | cytosol | - | WP_083955130.1 | -
Glycerophosphodiester phosphodiesterase (Glycerophosphoethanolamine) | Sn-Glycero-3-phosphoethanolamine + H2O -> Ethanolamine + Glycerol 3-phosphate + H+ | cytosol | 3.1.4.46 | WP_066114658.1 or WP_066123239.1 or WP_083955228.1 | -
Lysophospholipase L2 (2-acylglycerophosphoethanolamine, n-C14:0) | 2-Acyl-sn-glycero-3-phosphoethanolamine (n-C14:0) + H2O -> Sn-Glycero-3-phosphoethanolamine + H+ + Tetradecanoate (n-C14:0) | cytosol | - | WP_083955130.1 | -
Lysophospholipase L2 (2-acylglycerophosphoethanolamine, n-C14:1) | 2-Acyl-sn-glycero-3-phosphoethanolamine (n-C14:1) + H2O -> Sn-Glycero-3-phosphoethanolamine + H+ + Tetradecenoate (n-C14:1) | cytosol | - | WP_083955130.1 | -
Lysophospholipase L2 (2-acylglycerophosphoethanolamine, n-C16:0) | 2-Acyl-sn-glycero-3-phosphoethanolamine (n-C16:0) + H2O -> Sn-Glycero-3-phosphoethanolamine + H+ + Hexadecanoate (n-C16:0) | cytosol | 3.1.1.5 | WP_066123644.1 or WP_083955130.1 | -
Lysophospholipase L2 (2-acylglycerophosphoethanolamine, n-C16:1) | 2-Acyl-sn-glycero-3-phosphoethanolamine (n-C16:1) + H2O -> Sn-Glycero-3-phosphoethanolamine + H+ + Hexadecenoate (n-C16:1) | cytosol | - | WP_083955130.1 | -
Lysophospholipase L2 (2-acylglycerophosphoethanolamine, n-C18:0) | 2-Acyl-sn-glycero-3-phosphoethanolamine (n-C18:0) + H2O -> Sn-Glycero-3-phosphoethanolamine + H+ + Octadecanoate (n-C18:0) | cytosol | 3.1.1.5 | WP_066123644.1 or WP_083955130.1 | -
Lysophospholipase L2 (2-acylglycerophosphoethanolamine, n-C18:1) | 2-Acyl-sn-glycero-3-phosphoethanolamine (n-C18:1) + H2O -> Sn-Glycero-3-phosphoethanolamine + H+ + Octadecenoate (n-C18:1) | cytosol | - | WP_083955130.1 | -
Lysophospholipase L2 (2-acylglycerophosphoglycerol, n-C12:0) | 2-Acyl-sn-glycero-3-phosphoglycerol (n-C12:0) + H2O -> Dodecanoate (n-C12:0) + Glycerophosphoglycerol + H+ | cytosol | - | WP_083955130.1 | -
Glycerophosphodiester phosphodiesterase (Glycerophosphoglycerol) | Glycerophosphoglycerol + H2O -> Glycerol + Glycerol 3-phosphate + H+ | cytosol | 3.1.4.46 | WP_066123239.1 or WP_083955228.1 | -
Lysophospholipase L2 (2-acylglycerophosphoglycerol, n-C14:0) | 2-Acyl-sn-glycero-3-phosphoglycerol (n-C14:0) + H2O -> Glycerophosphoglycerol + H+ + Tetradecanoate (n-C14:0) | cytosol | - | WP_083955130.1 | -
Lysophospholipase L2 (2-acylglycerophosphoglycerol, n-C14:1) | 2-Acyl-sn-glycero-3-phosphoglycerol (n-C14:1) + H2O -> Glycerophosphoglycerol + H+ + Tetradecenoate (n-C14:1) | cytosol | - | WP_083955130.1 | -
Lysophospholipase L2 (2-acylglycerophosphoglycerol, n-C16:0) | 2-Acyl-sn-glycero-3-phosphoglycerol (n-C16:0) + H2O -> Glycerophosphoglycerol + H+ + Hexadecanoate (n-C16:0) | cytosol | - | WP_083955130.1 | -
Lysophospholipase L2 (2-acylglycerophosphoglycerol, n-C16:1) | 2-Acyl-sn-glycero-3-phosphoglycerol (n-C16:1) + H2O -> Glycerophosphoglycerol + H+ + Hexadecenoate (n-C16:1) | cytosol | - | WP_083955130.1 | -
Lysophospholipase L2 (2-acylglycerophosphoglycerol, n-C18:0) | 2-Acyl-sn-glycero-3-phosphoglycerol (n-C18:0) + H2O -> Glycerophosphoglycerol + H+ + Octadecanoate (n-C18:0) | cytosol | - | WP_083955130.1 | -
Lysophospholipase L2 (2-acylglycerophosphoglycerol, n-C18:1) | 2-Acyl-sn-glycero-3-phosphoglycerol (n-C18:1) + H2O -> Glycerophosphoglycerol + H+ + Octadecenoate (n-C18:1) | cytosol | - | WP_083955130.1 | -
Phosphatidylglycerol phosphate phosphatase (periplasm, n-C14:0) | H2O + Phosphatidylglycerophosphate (didodecanoyl, n-C12:0) -> Phosphatidylglycerol (didodecanoyl, n-C12:0) + Phosphate | periplasm | 3.1.3.27 | WP_066117901.1 | -
Cardiolipin synthase (periplasmic, n-C12:0) | 2 Phosphatidylglycerol (didodecanoyl, n-C12:0) <-> Cardiolipin (tetradodecanoyl, n-C12:0) + Glycerol | periplasm | - | WP_066121093.1 or WP_066123380.1 or WP_083955111.1 or WP_083955263.1 | -
Cardiolipin hydrolase (periplasm, n-C12:0) | Cardiolipin (tetradodecanoyl, n-C12:0) + H2O -> H+ + 1,2-didodecanoyl-sn-glycerol 3-phosphate + Phosphatidylglycerol (didodecanoyl, n-C12:0) | periplasm | - | - | -
Phospholipase A1 (phosphatidate, n-C12:0) (periplasm) | H2O + 1,2-didodecanoyl-sn-glycerol 3-phosphate -> 2-dodecanoyl-sn-glycerol 3-phosphate + Dodecanoate (n-C12:0) | periplasm | 3.1.1.32 | - | -
Phospholipase A1 (phosphatidylglycerol, n-C12:0) (periplasm) | H2O + Phosphatidylglycerol (didodecanoyl, n-C12:0) -> 2-Acyl-sn-glycero-3-phosphoglycerol (n-C12:0) + Dodecanoate (n-C12:0) + H+ | periplasm | - | - | -
Cardiolipin synthase (periplasmic, n-C14:0) | 2 Phosphatidylglycerol (ditetradecanoyl, n-C14:0) <-> Cardiolipin (tetratetradecanoyl, n-C14:0) + Glycerol | periplasm | - | WP_066121093.1 or WP_083955111.1 or WP_083955263.1 | -
Cardiolipin hydrolase (periplasm, n-C14:0) | Cardiolipin (tetratetradecanoyl, n-C14:0) + H2O -> H+ + 1,2-ditetradecanoyl-sn-glycerol 3-phosphate + Phosphatidylglycerol (ditetradecanoyl, n-C14:0) | periplasm | - | - | -
Phospholipase A1 (phosphatidate, n-C14:0) (periplasm) | H2O + 1,2-ditetradecanoyl-sn-glycerol 3-phosphate -> 2-tetradecanoyl-sn-glycerol 3-phosphate + Tetradecanoate (n-C14:0) | periplasm | 3.1.1.32 | - | -
Phospholipase A1 (phosphatidylglycerol, n-C14:0) (periplasm) | H2O + Phosphatidylglycerol (ditetradecanoyl, n-C14:0) -> 2-Acyl-sn-glycero-3-phosphoglycerol (n-C14:0) + H+ + Tetradecanoate (n-C14:0) | periplasm | - | - | -
Cardiolipin synthase (periplasmic, n-C14:1) | 2 Phosphatidylglycerol (ditetradec-7-enoyl, n-C14:1) <-> Cardiolipin (tetratetradec-7-enoyl, n-C14:1) + Glycerol | periplasm | - | WP_066121093.1 or WP_083955111.1 or WP_083955263.1 | -
Cardiolipin hydrolase (periplasm, n-C14:1) | Cardiolipin (tetratetradec-7-enoyl, n-C14:1) + H2O -> H+ + 1,2-ditetradec-7-enoyl-sn-glycerol 3-phosphate + Phosphatidylglycerol (ditetradec-7-enoyl, n-C14:1) | periplasm | - | - | -
Phospholipase A1 (phosphatidate, n-C14:1) (periplasm) | H2O + 1,2-ditetradec-7-enoyl-sn-glycerol 3-phosphate -> 2-tetradec-7-enoyl-sn-glycerol 3-phosphate + Tetradecenoate (n-C14:1) | periplasm | 3.1.1.32 | - | -
Phospholipase A1 (phosphatidylglycerol, n-C14:1) (periplasm) | H2O + Phosphatidylglycerol (ditetradec-7-enoyl, n-C14:1) -> 2-Acyl-sn-glycero-3-phosphoglycerol (n-C14:1) + H+ + Tetradecenoate (n-C14:1) | periplasm | - | - | -
Cardiolipin synthase (periplasmic, n-C16:0) | 2 Phosphatidylglycerol (dihexadecanoyl, n-C16:0) <-> Cardiolipin (tetrahexadecanoyl, n-C16:0) + Glycerol | periplasm | - | WP_066121093.1 or WP_066123380.1 or WP_083955111.1 or WP_083955263.1 | -
Cardiolipin hydrolase (periplasm, n-C16:0) | Cardiolipin (tetrahexadecanoyl, n-C16:0) + H2O -> H+ + 1,2-dihexadecanoyl-sn-glycerol 3-phosphate + Phosphatidylglycerol (dihexadecanoyl, n-C16:0) | periplasm | - | - | -
Phospholipase A1 (phosphatidate, n-C16:0) (periplasm) | H2O + 1,2-dihexadecanoyl-sn-glycerol 3-phosphate -> 2-hexadecanoyl-sn-glycerol 3-phosphate + Hexadecanoate (n-C16:0) | periplasm | 3.1.1.32 | - | -
Phospholipase A1 (phosphatidylglycerol, n-C16:0) (periplasm) | H2O + Phosphatidylglycerol (dihexadecanoyl, n-C16:0) -> 2-Acyl-sn-glycero-3-phosphoglycerol (n-C16:0) + H+ + Hexadecanoate (n-C16:0) | periplasm | - | - | -
Cardiolipin synthase (periplasmic, n-C16:1) | 2 Phosphatidylglycerol (dihexadec-9-enoyl, n-C16:1) <-> Cardiolipin (tetrahexadec-9-enoyl, n-C16:1) + Glycerol | periplasm | - | WP_066121093.1 or WP_066123380.1 or WP_083955111.1 or WP_083955263.1 | -
Cardiolipin hydrolase (periplasm, n-C16:1) | Cardiolipin (tetrahexadec-9-enoyl, n-C16:1) + H2O -> H+ + 1,2-dihexadec-9-enoyl-sn-glycerol 3-phosphate + Phosphatidylglycerol (dihexadec-9-enoyl, n-C16:1) | periplasm | - | - | -
Phosphatidate phosphatase (periplasmic, n-C16:1) | H2O + 1,2-dihexadec-9-enoyl-sn-glycerol 3-phosphate -> 1,2-Diacyl-sn-glycerol (dihexadec-9-enoyl, n-C16:1) + Phosphate | periplasm | - | - | -
Phospholipase A1 (phosphatidate, n-C16:1) (periplasm) | H2O + 1,2-dihexadec-9-enoyl-sn-glycerol 3-phosphate -> 2-hexadec-9-enoyl-sn-glycerol 3-phosphate + Hexadecenoate (n-C16:1) | periplasm | - | - | -
Phospholipase A1 (phosphatidylglycerol, n-C16:1) (periplasm) | H2O + Phosphatidylglycerol (dihexadec-9-enoyl, n-C16:1) -> 2-Acyl-sn-glycero-3-phosphoglycerol (n-C16:1) + H+ + Hexadecenoate (n-C16:1) | periplasm | - | - | -
Cardiolipin synthase (periplasmic, n-C18:0) | 2 Phosphatidylglycerol (dioctadecanoyl, n-C18:0) <-> Cardiolipin (tetraoctadecanoyl, n-C18:0) + Glycerol | periplasm | - | WP_066121093.1 or WP_066123380.1 or WP_083955111.1 or WP_083955263.1 | -
Cardiolipin hydrolase (periplasm, n-C18:0) | Cardiolipin (tetraoctadecanoyl, n-C18:0) + H2O -> H+ + 1,2-dioctadecanoyl-sn-glycerol 3-phosphate + Phosphatidylglycerol (dioctadecanoyl, n-C18:0) | periplasm | - | - | -
Phospholipase A1 (phosphatidate, n-C18:0) (periplasm) | H2O + 1,2-dioctadecanoyl-sn-glycerol 3-phosphate -> 2-octadecanoyl-sn-glycerol 3-phosphate + Octadecanoate (n-C18:0) | periplasm | 3.1.1.32 | - | -
Phospholipase A2 (phosphatidate, n-C18:0) (periplasm) | H2O + 1,2-dioctadecanoyl-sn-glycerol 3-phosphate -> 1-octadecanoyl-sn-glycerol 3-phosphate + H+ + Octadecanoate (n-C18:0) | periplasm | 3.1.1.4 | - | -
Lysophospholipase L1 (2-acylglycerophosphotidate, n-C18:0) (periplasm) | 1-octadecanoyl-sn-glycerol 3-phosphate + H2O -> Glycerol 3-phosphate + H+ + Octadecanoate (n-C18:0) | periplasm | 3.1.1.5 | WP_066117011.1 or WP_066122377.1 | -
Phospholipase A1 (phosphatidylglycerol, n-C18:0) (periplasm) | H2O + Phosphatidylglycerol (dioctadecanoyl, n-C18:0) -> 2-Acyl-sn-glycero-3-phosphoglycerol (n-C18:0) + H+ + Octadecanoate (n-C18:0) | periplasm | - | - | -
Phospholipase A2 (phosphatidylglycerol, n-C18:0) (periplasm) | H2O + Phosphatidylglycerol (dioctadecanoyl, n-C18:0) -> 1-Acyl-sn-glycero-3-phosphoglycerol (n-C18:0) + H+ + Octadecanoate (n-C18:0) | periplasm | - | - | -
Lysophospholipase L1 (2-acylglycerophosphoglycerol, n-C18:0) (periplasm) | 1-Acyl-sn-glycero-3-phosphoglycerol (n-C18:0) + H2O -> Glycerophosphoglycerol + H+ + Octadecanoate (n-C18:0) | periplasm | - | WP_066117011.1 or WP_066122377.1 | -
Cardiolipin synthase (periplasmic, n-C18:1) | 2 Phosphatidylglycerol (dioctadec-11-enoyl, n-C18:1) <-> Cardiolipin (tetraoctadec-11-enoyl, n-C18:1) + Glycerol | periplasm | - | WP_066121093.1 or WP_066123380.1 or WP_083955111.1 or WP_083955263.1 | -
Cardiolipin hydrolase (periplasm, n-C18:1) | Cardiolipin (tetraoctadec-11-enoyl, n-C18:1) + H2O -> H+ + 1,2-dioctadec-11-enoyl-sn-glycerol 3-phosphate + Phosphatidylglycerol (dioctadec-11-enoyl, n-C18:1) | periplasm | - | - | -
Phosphatidate phosphatase (periplasmic, n-C18:1) | H2O + 1,2-dioctadec-11-enoyl-sn-glycerol 3-phosphate -> 1,2-Diacyl-sn-glycerol (dioctadec-11-enoyl, n-C18:1) + Phosphate | periplasm | - | - | -
Phospholipase A1 (phosphatidate, n-C18:1) (periplasm) | H2O + 1,2-dioctadec-11-enoyl-sn-glycerol 3-phosphate -> 2-octadec-11-enoyl-sn-glycerol 3-phosphate + Octadecenoate (n-C18:1) | periplasm | - | - | -
Phospholipase A2 (phosphatidate, n-C18:1) (periplasm) | H2O + 1,2-dioctadec-11-enoyl-sn-glycerol 3-phosphate -> 1-octadec-11-enoyl-sn-glycerol 3-phosphate + H+ + Octadecenoate (n-C18:1) | periplasm | - | - | -
Lysophospholipase L1 (2-acylglycerophosphotidate, n-C18:1) (periplasm) | 1-octadec-11-enoyl-sn-glycerol 3-phosphate + H2O -> Glycerol 3-phosphate + H+ + Octadecenoate (n-C18:1) | periplasm | - | WP_066117011.1 or WP_066122377.1 | -
Phospholipase A1 (phosphatidylglycerol, n-C18:1) (periplasm) | H2O + Phosphatidylglycerol (dioctadec-11-enoyl, n-C18:1) -> 2-Acyl-sn-glycero-3-phosphoglycerol (n-C18:1) + H+ + Octadecenoate (n-C18:1) | periplasm | - | - | -
Phosphatidylglycerol phosphate phosphatase (periplasm, n-C14:0) | H2O + Phosphatidylglycerophosphate (ditetradecanoyl, n-C14:0) -> Phosphatidylglycerol (ditetradecanoyl, n-C14:0) + Phosphate | periplasm | - | WP_066117901.1 | -
Phosphatidylglycerol phosphate phosphatase (periplasm, n-C14:1) | H2O + Phosphatidylglycerophosphate (ditetradec-7-enoyl, n-C14:1) -> Phosphatidylglycerol (ditetradec-7-enoyl, n-C14:1) + Phosphate | periplasm | - | WP_066117901.1 | -
Phosphatidylglycerol phosphate phosphatase (periplasm, n-C16:0) | H2O + Phosphatidylglycerophosphate (dihexadecanoyl, n-C16:0) -> Phosphatidylglycerol (dihexadecanoyl, n-C16:0) + Phosphate | periplasm | 3.1.3.27 | WP_066117901.1 | -
Phosphatidylglycerol phosphate phosphatase (periplasm, n-C16:1) | H2O + Phosphatidylglycerophosphate (dihexadec-9-enoyl, n-C16:1) -> Phosphatidylglycerol (dihexadec-9-enoyl, n-C16:1) + Phosphate | periplasm | 3.1.3.27 | WP_066117901.1 | -
Phosphatidylglycerol phosphate phosphatase (periplasm, n-C18:0) | H2O + Phosphatidylglycerophosphate (dioctadecanoyl, n-C18:0) -> Phosphatidylglycerol (dioctadecanoyl, n-C18:0) + Phosphate | periplasm | 3.1.3.27 | WP_066117901.1 | -
Phosphatidylglycerol phosphate phosphatase (periplasm, n-C18:1) | H2O + Phosphatidylglycerophosphate (dioctadec-11-enoyl, n-C18:1) -> Phosphatidylglycerol (dioctadec-11-enoyl, n-C18:1) + Phosphate | periplasm | 3.1.3.27 | WP_066117901.1 | -
Phospholipase A1 (phosphatidylethanolamine, n-C12:0) (periplasm) | H2O + Phosphatidylethanolamine (didodecanoyl, n-C12:0) -> 2-Acyl-sn-glycero-3-phosphoethanolamine (n-C12:0) + Dodecanoate (n-C12:0) + H+ | periplasm | - | - | -
Phospholipase A1 (phosphatidylethanolamine, n-C14:0) (periplasm) | H2O + Phosphatidylethanolamine (ditetradecanoyl, n-C14:0) -> 2-Acyl-sn-glycero-3-phosphoethanolamine (n-C14:0) + H+ + Tetradecanoate (n-C14:0) | periplasm | - | - | -
Phospholipase A1 (phosphatidylethanolamine, n-C14:1) (periplasm) | H2O + Phosphatidylethanolamine (ditetradec-7-enoyl, n-C14:1) -> 2-Acyl-sn-glycero-3-phosphoethanolamine (n-C14:1) + H+ + Tetradecenoate (n-C14:1) | periplasm | - | - | -
Phospholipase A1 (phosphatidylethanolamine, n-C16:0) (periplasm) | H2O + Phosphatidylethanolamine (dihexadecanoyl, n-C16:0) -> 2-Acyl-sn-glycero-3-phosphoethanolamine (n-C16:0) + H+ + Hexadecanoate (n-C16:0) | periplasm | 3.1.1.32 | - | -
Phospholipase A1 (phosphatidylethanolamine, n-C16:1) (periplasm) | H2O + Phosphatidylethanolamine (dihexadec-9enoyl, n-C16:1) -> 2-Acyl-sn-glycero-3-phosphoethanolamine (n-C16:1) + H+ + Hexadecenoate (n-C16:1) | periplasm | - | - | -
Phospholipase A1 (phosphatidylethanolamine, n-C18:0) (periplasm) | H2O + Phosphatidylethanolamine (dioctadecanoyl, n-C18:0) -> 2-Acyl-sn-glycero-3-phosphoethanolamine (n-C18:0) + H+ + Octadecanoate (n-C18:0) | periplasm | 3.1.1.32 | - | -
Phospholipase A1 (phosphatidylethanolamine, n-C18:1) (periplasm) | H2O + Phosphatidylethanolamine (dioctadec-11-enoyl, n-C18:1) -> 2-Acyl-sn-glycero-3-phosphoethanolamine (n-C18:1) + H+ + Octadecenoate (n-C18:1) | periplasm | - | - | -
Phospholipase A2 (phosphatidylethanolamine, n-C18:0) (periplasm) | H2O + Phosphatidylethanolamine (dioctadecanoyl, n-C18:0) -> 1-Acyl-sn-glycero-3-phosphoethanolamine (n-C18:0) + H+ + Octadecanoate (n-C18:0) | periplasm | - | - | -
Lysophospholipase L1 (2-acylglycerophosphoethanolamine, n-C18:0) (periplasm) | 1-Acyl-sn-glycero-3-phosphoethanolamine (n-C18:0) + H2O -> Sn-Glycero-3-phosphoethanolamine + H+ + Octadecanoate (n-C18:0) | periplasm | - | WP_066117011.1 or WP_066122377.1 | -

Genes: WP_066114683.1, WP_066117603.1, WP_083955169.1, WP_066113866.1, WP_066117292.1, WP_083955207.1, WP_066120784.1, WP_066121093.1, WP_066123380.1, WP_083955111.1, WP_083955263.1, WP_066114511.1, WP_066113241.1, WP_066118228.1, WP_066114738.1, WP_066114494.1, WP_066117867.1, WP_066123239.1, WP_083955228.1, WP_066114658.1, WP_066117011.1, WP_066122377.1, WP_083955130.1, WP_066123644.1, WP_083954877.1, WP_066117901.1, WP_066119444.1, WP_066113328.1, WP_066114693.1